A KEGG organism pathway
Organism: Actinoalloteichus hoggarensis (Prokaryotes > Bacteria > Actinomycetota > Actinoalloteichus)
Genes are placed on KEGG's reference pathway by orthology. The organism may not use every step.

Reactions
3-Oxo-OPC8-CoA => OPC6-CoA. OPC6-CoA + Acetyl-CoA <=> CoA + 3-Oxo-OPC8-CoA (R07891, EC 2.3.1.16). Catalysed by acetyl-CoA acyltransferase: fadA2 (AHOG_11035), fadA3 (AHOG_21630).
3-Oxo-OPC6-CoA => OPC4-CoA. OPC4-CoA + Acetyl-CoA <=> CoA + 3-Oxo-OPC6-CoA (R07895, EC 2.3.1.16). Catalysed by acetyl-CoA acyltransferase: fadA2, fadA3.
3-Oxo-OPC4-CoA => (+)-7-Isojasmonic acid CoA. (+)-7-Isojasmonic acid CoA + Acetyl-CoA <=> CoA + 3-Oxo-OPC4-CoA (R07899, EC 2.3.1.16). Catalysed by acetyl-CoA acyltransferase: fadA2, fadA3.

Compounds on the reference map, across all species
Phosphatidylcholine; (9S,13S,15Z)-12-Oxophyto-10,15-dienoate; (9Z,15Z)-(13S)-12,13-Epoxyoctadeca-9,11,15-trienoic acid; (9S,13S,15Z)-12-Oxo-10,11-dihydrophyto-15-enoate; 13(S)-HPOT; (9Z,12Z,15Z)-Octadecatrienoic acid; (-)-Jasmonic acid; 3-Hexenol; Methyl jasmonate; Stearidonic acid; Traumatic acid; Traumatin; 3-Hexenal; 12-Oxo-9(Z)-dodecenoic acid; 13(S)-HOT; (+)-7-Isojasmonic acid; (+)-7-Isomethyljasmonate; Etherolenic acid; Colnelenic acid; 9(S)-HPOT; 9-Oxononanoic acid; 3,6-Nonadienal; 9,10-EOT; 10-OPDA; 9(S)-HOT; OPC8-CoA; trans-2-Enoyl-OPC8-CoA; 3-Oxo-OPC8-CoA; OPC6-CoA; trans-2-Enoyl-OPC6-CoA; 3-Oxo-OPC6-CoA; OPC4-CoA; trans-2-Enoyl-OPC4-CoA; 3-Oxo-OPC4-CoA; (+)-7-Isojasmonic acid CoA; 2(R)-HPOT; 2(R)-HOT; Heptadecatrienal; Norlinolenic acid; Volicitin; 17-Hydroxylinolenic acid; (3Z)-Hex-3-en-1-yl acetate; 9-Hydroxy-12-oxo-10(E),15(Z)-octadecadienoic acid; 9-Hydroxy-12-oxo-15(Z)-octadecenoic acid

The pathway described above: alpha-Linolenic acid metabolism - Actinoalloteichus hoggarensis
KEGG pathway ahg00592
Class: Metabolism > Lipid metabolism
